7,8-dihydroneopterin triphosphate biosynthesis in Sclerotinia borealis F-4128

Class: Cofactor biosynthesis. Proteins placed by automatic annotation (unreviewed entries).

Other members. Genes: SBOR_1429 (W9CQS8)
